Fatty acid biosynthesis in Thermosipho africanus TCF52B

Class: Lipid metabolism. Proteins placed by automatic annotation (unreviewed entries).

Member: 3-oxoacyl-[acyl-carrier-protein] reductase (EC 1.1.1.100). Genes: fabG (THA_130, B7IEX4)
  a (3R)-hydroxyacyl-[ACP] + NADP(+) = a 3-oxoacyl-[ACP] + NADPH + H(+) [RHEA:17397]
Member: beta-ketoacyl-[acyl-carrier-protein] synthase I (EC 2.3.1.41); beta-ketoacyl-[acyl-carrier-protein] synthase II (EC 2.3.1.179). Genes: fabF (THA_1792, B7IDZ6)
  a fatty acyl-[ACP] + malonyl-[ACP] + H(+) = a 3-oxoacyl-[ACP] + holo-[ACP] + CO2 [RHEA:22836]
  (9Z)-hexadecenoyl-[ACP] + malonyl-[ACP] + H(+) = 3-oxo-(11Z)-octadecenoyl-[ACP] + holo-[ACP] + CO2 [RHEA:55040]
Other members. Genes: acpP (THA_1870, B7IE69), acpP (THA_549, B7IG23)
